Organism: Setaria italica
Source: MapMan bin assignment (PLAZA 5.0)

Genes assigned to this bin (2):
- Seita.7G075200
- Seita.1G169600

MapMan bin: RNA processing > pre-mRNA splicing > U6-associated LSm accessory ribonucleoprotein complex > component LSm6
Identifier: 16.2.3.6
Parent bin: RNA processing > pre-mRNA splicing > U6-associated LSm accessory ribonucleoprotein complex
